A KEGG organism pathway
Organism: Clarias gariepinus (North African catfish) (Eukaryotes > Animals > Fishes > Siluriformes)
Genes are placed on KEGG's reference pathway by orthology. The organism may not use every step.

Reactions:
Morphine (BAN) => Morphine-3-glucuronide. Morphine + UDP-glucuronate <=> Morphine-3-glucuronide + UDP (R08262, EC 2.4.1.17). Catalysed by glucuronosyltransferase: 128506483, 128512136, 128514422, 128523891, 128529927, 128530383.
Morphine (BAN) => Morphine-6-glucuronide. Morphine + UDP-glucuronate <=> Morphine-6-glucuronide + UDP (R08263, EC 2.4.1.17). Catalysed by glucuronosyltransferase: 128506483, 128512136, 128514422, 128523891, 128529927, 128530383.
Codeine (USP) => Codeine-6-glucuronide. UDP-glucuronate + Codeine <=> UDP + Codeine-6-glucuronide (R08261, EC 2.4.1.17). Catalysed by glucuronosyltransferase: 128506483, 128512136, 128514422, 128523891, 128529927, 128530383.
Aldophosphamide => Alcophosphamide. Aldophosphamide + NADH + H+ <=> Alcophosphamide + NAD+ (R08281, EC 1.1.1.1). Catalysed by S-(hydroxymethyl)glutathione dehydrogenase / alcohol dehydrogenase: 128531489.
Aldophosphamide => Carboxyphosphamide. Aldophosphamide + NAD+ + H2O <=> Carboxyphosphamide + NADH + H+ (R08282, EC 1.2.1.5). Catalysed by aldehyde dehydrogenase (NAD(P)+): aldh3b1 (128544773).
Aldophosphamide => Carboxyphosphamide. Aldophosphamide + NADP+ + H2O <=> Carboxyphosphamide + NADPH + H+ (R08283, EC 1.2.1.5). Catalysed by aldehyde dehydrogenase (NAD(P)+): aldh3b1.
2-Phenyl-1,3-propanediol monocarbamate => 3-Carbamoyl-2-phenylpropionaldehyde. 2-Phenyl-1,3-propanediol monocarbamate + NAD+ <=> 3-Carbamoyl-2-phenylpropionaldehyde + NADH + H+ (R08306, EC 1.1.1.1). Catalysed by S-(hydroxymethyl)glutathione dehydrogenase / alcohol dehydrogenase: 128531489.
3-Carbamoyl-2-phenylpropionaldehyde => 3-Carbamoyl-2-phenylpropionic acid. 3-Carbamoyl-2-phenylpropionaldehyde + NAD+ + H2O <=> 3-Carbamoyl-2-phenylpropionic acid + NADH + H+ (R08307, EC 1.2.1.5). Catalysed by aldehyde dehydrogenase (NAD(P)+): aldh3b1.
4-Hydroxy-5-phenyltetrahydro-1,3-oxazin-2-one => 5-Phenyl-1,3-oxazinane-2,4-dione. 4-Hydroxy-5-phenyltetrahydro-1,3-oxazin-2-one + NAD+ <=> 5-Phenyl-1,3-oxazinane-2,4-dione + NADH + H+ (R08310, EC 1.1.1.1). Catalysed by S-(hydroxymethyl)glutathione dehydrogenase / alcohol dehydrogenase: 128531489.
Didemethylcitalopram => Citalopram aldehyde. Didemethylcitalopram + H2O + Oxygen <=> Citalopram aldehyde + Ammonia + Hydrogen peroxide (R08348, EC 1.4.3.4). Catalysed by monoamine oxidase: si:ch211-127i16.2 (128505508), maoa (128524576).
Citalopram aldehyde => Citalopram propionic acid. Citalopram aldehyde + H2O + Oxygen <=> Citalopram propionic acid + Hydrogen peroxide (R08349, EC 1.2.3.1). Catalysed by aldehyde oxidase: aox6 (128518868).
Demethylcitalopram => Citalopram aldehyde. Demethylcitalopram + Oxygen + H2O <=> Citalopram aldehyde + Methylamine + Hydrogen peroxide (R08347, EC 1.4.3.4). Catalysed by monoamine oxidase: si:ch211-127i16.2, maoa.
Citalopram (USP/INN) => Citalopram aldehyde. Citalopram + Oxygen + H2O <=> Citalopram aldehyde + Dimethylamine + Hydrogen peroxide (R08346, EC 1.4.3.4). Catalysed by monoamine oxidase: si:ch211-127i16.2, maoa.

This pathway is Drug metabolism - cytochrome P450 - Clarias gariepinus (North African catfish).
KEGG pathway cgar00982
Class: Metabolism > Xenobiotics biodegradation and metabolism
